Nutrient uptake > nitrogen assimilation > ammonium assimilation > glutamine synthetase activities
Capsicum annuum, MapMan bin assignment (PLAZA 5.0)

Identifier: 25.1.4.1
Parent bin: Nutrient uptake > nitrogen assimilation > ammonium assimilation
Child terms with annotated genes: Nutrient uptake > nitrogen assimilation > ammonium assimilation > glutamine synthetase activities > cytosolic glutamine synthetase (GLN1) (3); Nutrient uptake > nitrogen assimilation > ammonium assimilation > glutamine synthetase activities > plastidial glutamine synthetase (GLN2) (1)

Nutrient uptake > nitrogen assimilation > ammonium assimilation > glutamine synthetase activities > cytosolic glutamine synthetase (GLN1) (3):
CAN.G525.8, CAN.G222.55, CAN.G733.6

Nutrient uptake > nitrogen assimilation > ammonium assimilation > glutamine synthetase activities > plastidial glutamine synthetase (GLN2) (1):
CAN.G522.8
